A KEGG organism pathway
Organism: Acinetobacter soli (Prokaryotes > Bacteria > other Gammaproteobacteria > Acinetobacter)
Derived from the reference map by orthology, which does not show that the pathway is active here.

[Reaction sequence 1]
Step 1: D-Glucose 1-phosphate => dTDP-glucose. dTTP + D-Glucose 1-phosphate <=> Diphosphate + dTDP-glucose (R02328, EC 2.7.7.24). Catalysed by glucose-1-phosphate thymidylyltransferase: BEN76_13570.
Step 2: dTDP-glucose => dTDP-4-oxo-6-deoxy-D-glucose. dTDP-glucose <=> dTDP-4-oxo-6-deoxy-D-glucose + H2O (R06513, EC 4.2.1.46). Catalysed by dTDP-glucose 4,6-dehydratase: BEN76_13560.
Step 3: dTDP-4-oxo-6-deoxy-D-glucose <=> dTDP-4-dehydro-beta-L-rhamnose (R06514, EC 5.1.3.13). Catalysed by dTDP-4-dehydrorhamnose 3,5-epimerase: BEN76_13575.
Step 4: dTDP-4-dehydro-beta-L-rhamnose => dTDP-L-rhamnose. dTDP-L-rhamnose + NADP+ <=> dTDP-4-dehydro-beta-L-rhamnose + NADPH + H+ (R02777, EC 1.1.1.133). Catalysed by dTDP-4-dehydrorhamnose reductase: BEN76_13565.

[Reaction sequence 2]
Step 1: UDP-N-acetyl-alpha-D-glucosamine => UDP-N-acetyl-2-amino-2-deoxy-D-glucuronate. UDP-N-acetyl-alpha-D-glucosamine + 2 NAD+ + H2O <=> UDP-N-acetyl-2-amino-2-deoxy-D-glucuronate + 2 NADH + 2 H+ (R00421, EC 1.1.1.136). Catalysed by UDP-N-acetyl-D-glucosamine/UDP-N-acetyl-D-galactosamine dehydrogenase: BEN76_13600.
Step 2: UDP-N-acetyl-2-amino-2-deoxy-D-glucuronate <=> UDP-N-acetyl-D-galactosaminuronic acid (R08706, EC 5.1.3.45). Catalysed by UDP-N-acetylglucosamine/UDP-N-acetyl-alpha-D-glucosaminouronate 4-epimerase: BEN76_13605.
Step 3: From the substrate of step 1: UDP-N-acetyl-alpha-D-glucosamine <=> UDP-N-acetyl-D-galactosamine (R00418, EC 5.1.3.7). Catalysed by UDP-N-acetylglucosamine/UDP-N-acetyl-alpha-D-glucosaminouronate 4-epimerase: BEN76_13605.
Step 4: UDP-N-acetyl-D-galactosamine => UDP-N-acetyl-D-galactosaminuronic acid. UDP-N-acetyl-D-galactosamine + 2 NAD+ + H2O <=> UDP-N-acetyl-D-galactosaminuronic acid + 2 NADH + 2 H+ (R06894, EC 1.1.1.-). Catalysed by UDP-N-acetyl-D-glucosamine/UDP-N-acetyl-D-galactosamine dehydrogenase: BEN76_13600.

[Further reactions]
  UDP-glucose => UDP-glucuronate. UDP-glucose + H2O + 2 NAD+ <=> UDP-glucuronate + 2 NADH + 2 H+ (R00286, EC 1.1.1.22). Catalysed by UDPglucose 6-dehydrogenase: BEN76_13540, BEN76_13660.
  D-Glucose 1-phosphate <=> UDP-glucose. UTP + D-Glucose 1-phosphate <=> Diphosphate + UDP-glucose (R00289, EC 2.7.7.9). Catalysed by UTP--glucose-1-phosphate uridylyltransferase: BEN76_13655.
  N-Acetyl-alpha-D-glucosamine 1-phosphate => UDP-N-acetyl-alpha-D-glucosamine. UTP + N-Acetyl-alpha-D-glucosamine 1-phosphate <=> Diphosphate + UDP-N-acetyl-alpha-D-glucosamine (R00416, EC 2.7.7.23). Catalysed by bifunctional UDP-N-acetylglucosamine pyrophosphorylase / glucosamine-1-phosphate N-acetyltransferase: BEN76_12645.

[Other genes on the map]
  BEN76_05525: UDP-glucose 4-epimerase [K01784; EC 5.1.3.2]
  BEN76_13670: UDP-glucose 4-epimerase GalE [K01784; EC 5.1.3.2]
  BEN76_13680: phosphomannomutase [K01840; EC 5.4.2.8]

This pathway is O-Antigen nucleotide sugar biosynthesis - Acinetobacter soli.
KEGG pathway asol00541
Class: Metabolism > Glycan biosynthesis and metabolism

[Modules complete in this genome]
  CMP-KDO biosynthesis, ribulose-5P => CMP-KDO (M00063)
  dTDP-L-Rha biosynthesis, Glc-1P => dTDP-L-Rha (M00793)
  UDP-GalNAcA biosynthesis, UDP-GlcNAc => UDP-GalNAcA (M01036)
